Gut microbiome atlas model msp_0356: Histidine metabolism
Organism: unclassified Clostridiales 5 (metagenomic species pangenome msp_0356)
10 reactions.
The model file names no subsystems; reactions are grouped by the subsystem or pathway that their identifiers have in BiGG, VMH, KEGG or MetaCyc, so a group may be only a fragment of its pathway.

1. 1-(5-Phospho-D-ribosyl)-ATP:pyrophosphate phosphoribosyl-transferase (rxn00789), EC 2.4.2.17
   ATP + PRPP -> PPi + Phosphoribosyl-ATP  (cytosol)

2. Phosphoribosyl-ATP pyrophosphohydrolase (rxn02834), EC 3.6.1.31
   H2O + Phosphoribosyl-ATP -> PPi + Phosphoribosyl-AMP  (cytosol)

3. Nalpha-(beta-alanyl)-L-histidine hydrolase (rxn00865), EC 3.4.13.3, 3.4.13.20
   H2O + Carnosine <-> beta-Alanine + L-Histidine  (cytosol)

4. L-Histidine ammonia-lyase (rxn00867), EC 4.3.1.3
   L-Histidine <-> NH3 + Urocanate  (cytosol)

5. 4-imidazolone-5-propanoate amidohydrolase (rxn01642), EC 3.5.2.7
   H2O + 4-Imidazolone-5-propanoate -> N-Formimino-L-glutamate  (cytosol)

6. 5-Formiminotetrahydrofolate:L-glutamate N-formiminotransferase (rxn01641), EC 2.1.2.5
   L-Glutamate + 5-Formiminotetrahydrofolate <-> Tetrahydrofolate + N-Formimino-L-glutamate  (cytosol)

7. L-Histidinol-phosphate phosphohydrolase (rxn02160), EC 3.1.3.15
   H2O + L-histidinol-phosphate -> Phosphate + H+ + L-Histidinol  (cytosol)

8. 5-Amino-2-oxopentanoate:2-oxoglutarate aminotransferase (rxn02320), EC 2.6.1.9
   2-Oxoglutarate + L-histidinol-phosphate <-> L-Glutamate + imidazole acetol-phosphate  (cytosol)

9. Imidazole-glycerol-3-phosphate synthase (rxn03135), EC 2.4.2.-, 4.1.3.-, 4.3.2.10
   L-Glutamine + phosphoribulosylformimino-AICAR-phosphate -> L-Glutamate + H+ + D-erythro-imidazol-glycerol-phosphate + AICAR  (cytosol)

10. D-erythro-1-(Imidazol-4-yl)glycerol 3-phosphate hydro-lyase (rxn02473), EC 4.2.1.19
   D-erythro-imidazol-glycerol-phosphate -> H2O + imidazole acetol-phosphate  (cytosol)